TCA cycle IV (2-oxoglutarate decarboxylase) in Fucus serratus
Subsystem of 16bestgem Fucus serratus MALE, a genome-scale metabolic model of Fucus serratus. It holds 6 reactions and 28 genes.

1. (S)-Malate hydro-lyase (FUMHYDR-RXN)
   (S)-malate ⇌ fumarate + H2O  (cytosol)
   Genes: (F_serratus_M_contig2_5975_1) or (F_serratus_M_contig895_20305_1 and F_serratus_M_contig895_20304_1 and F_serratus_M_contig198_5808_1) or (F_serratus_M_contig895_20305_1) or (F_serratus_M_contig611_16853_1) or (F_serratus_M_contig198_5808_1) or (F_serratus_M_contig2777_8911_1)

2. RXN-14971
   an electron-transfer quinone + succinate ⇌ an electron-transfer quinol + fumarate  (cytosol)
   Genes: (F_serratus_M_contig3755_11867_1) or (F_serratus_M_contig1710_4568_1) or (F_serratus_M_contig1212_1678_1) or (F_serratus_M_contig1260_1969_1) or (F_serratus_M_contig1260_1969_1 and F_serratus_M_contig3611_11542_1) or (F_serratus_M_contig116_1304_1 and F_serratus_M_contig1212_1678_1) or (F_serratus_M_contig3611_11543_1) or (F_serratus_M_contig550_15727_1) or (F_serratus_M_contig116_1304_1)

3. IDH (ambiguous) (ISOCITDEH-RXN)
   D-threo-isocitrate + NADP+ ⇌ 2-oxoglutarate + CO2 + NADPH  (cytosol)
   Genes: (F_serratus_M_contig882_20192_1 and F_serratus_M_contig1061_614_1) or (F_serratus_M_contig882_20192_1)

4. (S)-malate:NAD+ oxidoreductase (MALATE-DEH-RXN)
   (S)-malate + NAD+ ⇌ oxaloacetate + NADH + H+  (cytosol)
   Genes: (F_serratus_M_contig45_13682_1) or (F_serratus_M_contig1349_2597_1) or (F_serratus_M_contig475_14266_1) or (F_serratus_M_contig7701_18962_1 and F_serratus_M_contig301_9770_1) or (F_serratus_M_contig397_12326_1) or (F_serratus_M_contig45_13682_1 and F_serratus_M_contig475_14266_1)

5. Citrate oxaloacetate-lyase ((pro-3S)-CH2COO- -> acetyl-CoA) (CITSYN-RXN)
   acetyl-CoA + H2O + oxaloacetate → citrate + CoA + H+  (cytosol)
   Genes: (F_serratus_M_contig5_14778_1) or (F_serratus_M_contig2286_7148_1 and F_serratus_M_contig2286_7149_1 and F_serratus_M_contig974_21062_1)

6. Succinate-semialdehyde:NADP+ oxidoreductase (SUCCSEMIALDDEHYDROG-RXN)
   succinate semialdehyde + NADP+ + H2O → succinate + NADPH + 2 H+  (cytosol)
   Genes: (F_serratus_M_contig428_13125_1) or (F_serratus_M_contig253_8108_1)

Genes: F_serratus_M_contig5_14778_1, F_serratus_M_contig2286_7148_1, F_serratus_M_contig2286_7149_1, F_serratus_M_contig974_21062_1, F_serratus_M_contig2_5975_1, F_serratus_M_contig895_20305_1, F_serratus_M_contig895_20304_1, F_serratus_M_contig198_5808_1, F_serratus_M_contig611_16853_1, F_serratus_M_contig2777_8911_1, F_serratus_M_contig882_20192_1, F_serratus_M_contig1061_614_1, F_serratus_M_contig45_13682_1, F_serratus_M_contig1349_2597_1, F_serratus_M_contig475_14266_1, F_serratus_M_contig7701_18962_1, F_serratus_M_contig301_9770_1, F_serratus_M_contig397_12326_1, F_serratus_M_contig3755_11867_1, F_serratus_M_contig1710_4568_1, F_serratus_M_contig1212_1678_1, F_serratus_M_contig1260_1969_1, F_serratus_M_contig3611_11542_1, F_serratus_M_contig116_1304_1, F_serratus_M_contig3611_11543_1, F_serratus_M_contig550_15727_1, F_serratus_M_contig428_13125_1, F_serratus_M_contig253_8108_1